One subsystem of AGORA2 Shigella sonnei FDAARGOS 71, a genome-scale metabolic model of Shigella sonnei FDAARGOS 71, version 2.01: 22 reactions and 34 genes.

1. acetaldehyde dehydrogenase (acetylating), EC 1.2.1.10
   Acetaldehyde + CoA + NAD+ <-> Acetyl-CoA + H+ + NADH  (cytosol)
   Genes: Shigella_sonnei_FDAARGOS_71__.RAST.CDS.4730 or Shigella_sonnei_FDAARGOS_71__.RAST.CDS.363

2. Acetyl-CoA:carbon-dioxide ligase (ADP-forming), EC 6.4.1.2
   Acetyl-CoA + Carboxybiotin-carboxyl-carrier protein -> Holocarboxylase (biotin covalent bound to Lys residue of apoC) + Malonyl-CoA  (cytosol)
   Genes: Shigella_sonnei_FDAARGOS_71__.RAST.CDS.181 and Shigella_sonnei_FDAARGOS_71__.RAST.CDS.2762

3. Pyruvate-flavodoxin oxidoreductase (EC 1.2.7.-), EC 1.2.7.1
   Acetyl-CoA + CO2 + Reduced ferredoxin <-> CoA + Oxidized ferredoxin + H+ + Pyruvate  (cytosol)
   Genes: Shigella_sonnei_FDAARGOS_71__.RAST.CDS.4508

4. D-Lactate Dehydrogenase, EC 1.1.1.28
   D-lactate + NAD+ <-> H+ + NADH + Pyruvate  (cytosol)
   Genes: Shigella_sonnei_FDAARGOS_71__.RAST.CDS.4505 or Shigella_sonnei_FDAARGOS_71__.RAST.CDS.4999

5. pyruvate formate lyase, EC 2.3.1.54
   CoA + Pyruvate -> Acetyl-CoA + Formate  (cytosol)
   Genes: (Shigella_sonnei_FDAARGOS_71__.RAST.CDS.2097 or Shigella_sonnei_FDAARGOS_71__.RAST.CDS.3510 or Shigella_sonnei_FDAARGOS_71__.RAST.CDS.1159 or Shigella_sonnei_FDAARGOS_71__.RAST.CDS.3401 or Shigella_sonnei_FDAARGOS_71__.RAST.CDS.2098) or (Shigella_sonnei_FDAARGOS_71__.RAST.CDS.3402 or Shigella_sonnei_FDAARGOS_71__.RAST.CDS.2099 or Shigella_sonnei_FDAARGOS_71__.RAST.CDS.3509)

6. phosphotransacetylase, EC 2.3.1.8
   Acetyl-CoA + phosphate <-> Acetyl phosphate + CoA  (cytosol)
   Genes: Shigella_sonnei_FDAARGOS_71__.RAST.CDS.161

7. acetate kinase, EC 2.7.2.1
   Acetate + ATP <-> Acetyl phosphate + ADP  (cytosol)
   Genes: Shigella_sonnei_FDAARGOS_71__.RAST.CDS.1160 or Shigella_sonnei_FDAARGOS_71__.RAST.CDS.160

8. acylphosphatase (2), EC 3.6.1.7
   Acetyl phosphate + H2O -> Acetate + H+ + phosphate  (cytosol)
   Genes: Shigella_sonnei_FDAARGOS_71__.RAST.CDS.3584

9. pyruvate oxidase, EC 1.2.2.2
   H2O + Pyruvate + Ubiquinone-8 -> Acetate + CO2 + Ubiquinol-8  (cytosol)
   Genes: Shigella_sonnei_FDAARGOS_71__.RAST.CDS.3460

10. 2-Oxogluterate synthase, EC 1.2.4.2, 1.8.1.4, 2.3.1.61
   CO2 + NADH + Succinyl-CoA -> 2-Oxoglutarate + CoA + NAD+  (cytosol)
   Genes: Shigella_sonnei_FDAARGOS_71__.RAST.CDS.3255 or Shigella_sonnei_FDAARGOS_71__.RAST.CDS.3256

11. alcohol dehydrogenase (glycerol), EC 1.1.1.1
   D-Glyceraldehyde + H+ + NADH <-> Glycerol + NAD+  (cytosol)
   Genes: Shigella_sonnei_FDAARGOS_71__.RAST.CDS.2445 or Shigella_sonnei_FDAARGOS_71__.RAST.CDS.2011 or Shigella_sonnei_FDAARGOS_71__.RAST.CDS.2875 or Shigella_sonnei_FDAARGOS_71__.RAST.CDS.4730 or Shigella_sonnei_FDAARGOS_71__.RAST.CDS.4358

12. Lactaldehyde Dehydrogenase, EC 1.2.1.22
   H2O + (S)-lactaldehyde + NAD+ -> 2 H+ + L-lactate + NADH  (cytosol)
   Genes: Shigella_sonnei_FDAARGOS_71__.RAST.CDS.4485 or Shigella_sonnei_FDAARGOS_71__.RAST.CDS.4484

13. L-Lactate dehydrogenase, irreversible
   2 Ferricytochrome c + L-lactate -> 2 Ferrocytochrome C + 2 H+ + Pyruvate  (cytosol)
   Genes: Shigella_sonnei_FDAARGOS_71__.RAST.CDS.1725

14. L-Lactate dehydrogenase (ubiquinone), EC 1.1.2.3
   L-lactate + Ubiquinone-8 -> Pyruvate + Ubiquinol-8  (cytosol)
   Genes: Shigella_sonnei_FDAARGOS_71__.RAST.CDS.1725

15. L-Lactate dehydrogenase (menaquinone), EC 1.1.2.3
   L-lactate + Menaquinone 8 -> Menaquinol 8 + Pyruvate  (cytosol)
   Genes: Shigella_sonnei_FDAARGOS_71__.RAST.CDS.1725

16. Malic Enzyme (NADP), EC 1.1.1.40
   L-malate + NADP+ -> CO2 + NADPH + Pyruvate  (cytosol)
   Genes: Shigella_sonnei_FDAARGOS_71__.RAST.CDS.371

17. Methylglyoxal Synthase, EC 4.2.3.3
   Dihydroxyacetone phosphate -> methylglyoxal + phosphate  (cytosol)
   Genes: Shigella_sonnei_FDAARGOS_71__.RAST.CDS.3576

18. Lactoylglutathione Lyase, EC 4.4.1.5
   Reduced glutathione + methylglyoxal -> (R)-S-lactoylglutathionate(1-)  (cytosol)
   Genes: Shigella_sonnei_FDAARGOS_71__.RAST.CDS.4179

19. Hydroxyacylglutathione Hydrolase, EC 3.1.2.6
   H2O + (R)-S-lactoylglutathionate(1-) -> Reduced glutathione + H+ + D-lactate  (cytosol)
   Genes: Shigella_sonnei_FDAARGOS_71__.RAST.CDS.2785

20. D-Lactate dehydrogenase irreversible, EC 1.1.2.4, 1.1.2.5
   2 Ferricytochrome c + D-lactate -> 2 Ferrocytochrome C + 2 H+ + Pyruvate  (cytosol)
   Genes: Shigella_sonnei_FDAARGOS_71__.RAST.CDS.4999 or Shigella_sonnei_FDAARGOS_71__.RAST.CDS.4505

21. D-lactate dehydrogenase, EC 1.1.2.4
   D-lactate + Ubiquinone-8 -> Pyruvate + Ubiquinol-8  (cytosol)
   Genes: Shigella_sonnei_FDAARGOS_71__.RAST.CDS.4999 or Shigella_sonnei_FDAARGOS_71__.RAST.CDS.4505

22. phosphoenolpyruvate carboxylase, reversible, EC 4.1.1.31
   H+ + Oxaloacetate + phosphate <-> CO2 + H2O + Phosphoenolpyruvate  (cytosol)
   Genes: Shigella_sonnei_FDAARGOS_71__.RAST.CDS.2103

Genes: Shigella_sonnei_FDAARGOS_71__.RAST.CDS.4730, Shigella_sonnei_FDAARGOS_71__.RAST.CDS.363, Shigella_sonnei_FDAARGOS_71__.RAST.CDS.181, Shigella_sonnei_FDAARGOS_71__.RAST.CDS.2762, Shigella_sonnei_FDAARGOS_71__.RAST.CDS.1160, Shigella_sonnei_FDAARGOS_71__.RAST.CDS.160, Shigella_sonnei_FDAARGOS_71__.RAST.CDS.3584, Shigella_sonnei_FDAARGOS_71__.RAST.CDS.3255, Shigella_sonnei_FDAARGOS_71__.RAST.CDS.3256, Shigella_sonnei_FDAARGOS_71__.RAST.CDS.2445, Shigella_sonnei_FDAARGOS_71__.RAST.CDS.2011, Shigella_sonnei_FDAARGOS_71__.RAST.CDS.2875, Shigella_sonnei_FDAARGOS_71__.RAST.CDS.4358, Shigella_sonnei_FDAARGOS_71__.RAST.CDS.4999, Shigella_sonnei_FDAARGOS_71__.RAST.CDS.4505, Shigella_sonnei_FDAARGOS_71__.RAST.CDS.2785, Shigella_sonnei_FDAARGOS_71__.RAST.CDS.4485, Shigella_sonnei_FDAARGOS_71__.RAST.CDS.4484, Shigella_sonnei_FDAARGOS_71__.RAST.CDS.4179, Shigella_sonnei_FDAARGOS_71__.RAST.CDS.1725, Shigella_sonnei_FDAARGOS_71__.RAST.CDS.371, Shigella_sonnei_FDAARGOS_71__.RAST.CDS.3576, Shigella_sonnei_FDAARGOS_71__.RAST.CDS.2097, Shigella_sonnei_FDAARGOS_71__.RAST.CDS.3510, Shigella_sonnei_FDAARGOS_71__.RAST.CDS.1159, Shigella_sonnei_FDAARGOS_71__.RAST.CDS.3401, Shigella_sonnei_FDAARGOS_71__.RAST.CDS.2098, Shigella_sonnei_FDAARGOS_71__.RAST.CDS.3402, Shigella_sonnei_FDAARGOS_71__.RAST.CDS.2099, Shigella_sonnei_FDAARGOS_71__.RAST.CDS.3509, Shigella_sonnei_FDAARGOS_71__.RAST.CDS.4508, Shigella_sonnei_FDAARGOS_71__.RAST.CDS.3460, Shigella_sonnei_FDAARGOS_71__.RAST.CDS.2103, Shigella_sonnei_FDAARGOS_71__.RAST.CDS.161

Subsystem: Pyruvate metabolism